Ligases: forming carbon-sulfur bonds (EC 6.2) in the metabolic network rhea_ALIF1 of Aliivibrio fischeri (strain ATCC 700601 / ES114) (Vibrio fischeri)

- succinate--CoA ligase (ADP-forming): succinyl-CoA + ADP + phosphate <=> CoA + ATP + succinate [generic compartment 1]. Genes: sucC. EC 6.2.1.5
- succinate--CoA ligase (GDP-forming): GDP + succinyl-CoA + phosphate <=> GTP + CoA + succinate [generic compartment 1]. Genes: sucC. EC 6.2.1.4
